Organism: Euzebya pacifica. Proteins placed by automatic annotation (unreviewed entries).

Sub-pathway: L-tryptophan from chorismate
Step 1 of 5: anthranilate synthase (EC 4.1.3.27). Genes: trpE (DVS28_a2857, A0A346XZ89)
  chorismate + L-glutamine = anthranilate + pyruvate + L-glutamate + H(+) [RHEA:21732]
Step 2 of 5: anthranilate phosphoribosyltransferase (EC 2.4.2.18). Genes: trpD (DVS28_a2288, A0A346XXM3)
  N-(5-phospho-beta-D-ribosyl)anthranilate + diphosphate = 5-phospho-alpha-D-ribose 1-diphosphate + anthranilate [RHEA:11768]
Step 4 of 5: indole-3-glycerol-phosphate synthase (EC 4.1.1.48). Genes: DVS28_a2854 (A0A346XZ86)
  1-(2-carboxyphenylamino)-1-deoxy-D-ribulose 5-phosphate + H(+) = (1S,2R)-1-C-(indol-3-yl)glycerol 3-phosphate + CO2 + H2O [RHEA:23476]
Step 5 of 5: tryptophan synthase (EC 4.2.1.20). Genes: trpA (DVS28_a2852, A0A346XZ84), trpB (DVS28_a2853, A0A346XZ85), trpB (DVS28_a3564, A0A346Y190)
  (1S,2R)-1-C-(indol-3-yl)glycerol 3-phosphate + L-serine = D-glyceraldehyde 3-phosphate + L-tryptophan + H2O [RHEA:10532]

Pathway: L-tryptophan biosynthesis (amino-acid biosynthesis) in Euzebya pacifica.
